Organism: Arabidopsis thaliana
Source: MapMan bin assignment (Mercator4 X4, Ensembl Plants 39)

Alpha subunit (2):
RGTA1 RGTA2

Beta subunit (2):
RGTB2, RGTB1

Accessory component (1):
- REP (Rab escort protein)

MapMan bin: Vesicle trafficking > regulation of membrane tethering and fusion > RAB-GTPase membrane association > RAB-GTPase geranylgeranyltransferase (RGT) complex
Identifier: 22.9.4.1
Parent bin: Vesicle trafficking > regulation of membrane tethering and fusion > RAB-GTPase membrane association
Child terms with annotated genes: Vesicle trafficking > regulation of membrane tethering and fusion > RAB-GTPase membrane association > RAB-GTPase geranylgeranyltransferase (RGT) complex > alpha subunit (2); Vesicle trafficking > regulation of membrane tethering and fusion > RAB-GTPase membrane association > RAB-GTPase geranylgeranyltransferase (RGT) complex > beta subunit (2); Vesicle trafficking > regulation of membrane tethering and fusion > RAB-GTPase membrane association > RAB-GTPase geranylgeranyltransferase (RGT) complex > accessory component (1)
